# Prion disease - Piliocolobus tephrosceles (Ugandan red Colobus)
KEGG pathway pteh05020
Organism: Piliocolobus tephrosceles (Ugandan red Colobus) (Eukaryotes > Animals > Mammals > Primates)
Projected from a reference pathway through KEGG orthologs, so not all of it need apply to this organism.
Class: Human Diseases > Neurodegenerative disease

Prion diseases, also termed transmissible spongiform encephalopathies (TSEs), are a group of fatal neurodegenerative diseases that affect humans and a number of other animal species. The etiology of these diseases is thought to be associated with the conversion of a normal protein, PrPC, into an infectious, pathogenic form, PrPSc. The conversion is induced by prion infections (for example, variant Creutzfeldt-Jakob disease (vCJD), iatrogenic CJD, Kuru), mutations (familial CJD, Gerstmann-Straussler-Scheinker syndrome, fatal familial insomnia (FFI)) or unknown factors (sporadic CJD (sCJD)), and is thought to occur after PrPC has reached the plasma membrane or is re-internalized for degradation. The PrPSc form shows greater protease resistance than PrPC and accumulates in affected individuals, often in the form of extracellular plaques. Pathways that may lead to neuronal death comprise oxidative stress, regulated activation of complement, ubiquitin-proteasome and endosomal-lysosomal systems, synaptic alterations and dendritic atrophy, corticosteroid response, and endoplasmic reticulum stress. In addition, the conformational transition could lead to the lost of a beneficial activity of the natively folded protein, PrPC.

Interactions and regulation (reference wiring, genes placed by orthology)
* Key: -> activation, -| inhibition, => induced expression, =| repressed expression, --- binding, -+- dissociation, ..> indirect effect, -/- lost interaction, ... state change.
* PRNP ... PRNP
* PRNP --- NCAM1/NCAM2; LAMC1
* PRNP -> STIP1; FYN
* PRNP -> SOD1 (indirect effect)
* PRNP -| BAX (indirect effect)
* STIP1 -> 3',5'-Cyclic AMP
* 3',5'-Cyclic AMP -> PRKACA/PRKACB/PRKACG
* PRNP --- HSPA5
* Calcium cation -> PPP3CB group (PPP3CB, PPP3CC, PPP3CA, PPP3R2, PPP3R1)
* PPP3CB group -> BAD (dephosphorylation)
* PRNP -| HSPA5
* PRNP -> RYR1/RYR2/RYR3; ITPR1/ITPR2/ITPR3 (indirect effect)
* HSPA5 -| EIF2AK3
* EIF2AK3 -> EIF2S1
* EIF2S1 -> ATF4/111548140 [ATF4]
* ATF4/111548140 [ATF4] => DDIT3
* 111540056 [CASP12] -> CASP3/111551382 [CASP3]
* PRNP -| CACNA1B group (CACNA1B, CACNA1C, CACNA1D, CACNA1S)
* PRNP -| the complex of PSMA6 group (PSMA6, PSMA2, PSMA4, PSMA7, PSMA8, PSMA5, PSMA1, PSMA3, PSMB6, PSMB7, PSMB3, PSMB2, PSMB5, PSMB1, PSMB4, 111520434 [PSMA6]) + PSMC2 group (PSMC2, PSMC1, PSMC4, PSMC6, PSMC5, PSMD2, PSMD1, PSMD3, PSMD9, PSMD12, PSMD11, PSMD6, PSMD7, PSMD13, PSMD4, PSMD14, PSMD8, ADRM1, SEM1, 111520792 [PSMC6], 111544887 [PSMC3], 111535567 [RPN13])
* APAF1 -> CASP9
* CASP9 -> CASP3/111551382 [CASP3]
* CYCS group (CYCS, 111524229 [CYC], 111525268 [CYC], 111526887 [CYC], 111528103 [CYC], 111534452 [CYC], 111539464 [CYC], 111540111 [CYC], 111541425 [CYC], 111543337 [CYC], 111543628 [CYC], 111545049 [CYC], 111551227 [CYC], 111551298 [CYC], 111551797 [CYC], 111555014 [CYC]) -> CASP9
* PRNP ... PRNP
* PRNP ... PRNP
* PRNP -> NOTCH1 (indirect effect)
* PRNP -> CAV1/CAV2/CAV3
* CAV1/CAV2/CAV3 -> FYN
* FYN -> PIK3CA group (PIK3CA, PIK3CB, PIK3CD, PIK3R1, PIK3R3, PIK3R2)
* PIK3CA group -> PRKCD
* PRKCD -> the complex of CYBB + CYBA + NCF1 + NCF2 + RAC1/RAC2 + NCF4
* the complex of CYBB + CYBA + NCF1 + NCF2 + RAC1/RAC2 + NCF4 -> MAPK3/MAPK1
* the complex of CYBB + CYBA + NCF1 + NCF2 + RAC1/RAC2 + NCF4 -> Hydrogen peroxide/Superoxide
* MAPK3/MAPK1 -> CREB1 group (CREB1, ATF2, ATF4, CREB3L3, CREB3L2, CREB3, CREB3L4, CREB3L1, CREB5, ATF6B, 111548140 [ATF4])
* CREB1 group => EGR1
* EGR1 => CCL5
* PRNP -> GSK3B; CSNK2A2/CSNK2A1/CSNK2B
* CSNK2A2/CSNK2A1/CSNK2B -| KIF5A group (KIF5A, KIF5C, KIF5B, KLC3, KLC2, KLC1, KLC4) (phosphorylation)
* GSK3B -| KIF5A group (phosphorylation)

Genes
* 111527218: succinate dehydrogenase [ubiquinone] flavoprotein subunit, mitochondrial-like [K00234; EC 1.3.5.1]
* 111552720: succinate dehydrogenase [ubiquinone] flavoprotein subunit, mitochondrial-like [K00234; EC 1.3.5.1]
* 113223448: succinate dehydrogenase [ubiquinone] flavoprotein subunit, mitochondrial-like isoform X1 [K00234; EC 1.3.5.1]
* 113223449: succinate dehydrogenase [ubiquinone] flavoprotein subunit, mitochondrial-like isoform X1 [K00234; EC 1.3.5.1]
* SDHB (111547766): succinate dehydrogenase [ubiquinone] iron-sulfur subunit, mitochondrial [K00235; EC 1.3.5.1]
* 111521178: succinate dehydrogenase cytochrome b560 subunit, mitochondrial isoform X1 [K00236]
* SDHC (111543913): succinate dehydrogenase cytochrome b560 subunit, mitochondrial [K00236]
* SDHD (111540134): succinate dehydrogenase [ubiquinone] cytochrome b small subunit, mitochondrial isoform X1 [K00237]
* UQCRFS1 (111553897): cytochrome b-c1 complex subunit Rieske, mitochondrial [K00411; EC 7.1.1.8]
* CYC1 (111523545): cytochrome c1, heme protein, mitochondrial isoform X1 [K00413]
* UQCRC1 (111555381): cytochrome b-c1 complex subunit 1, mitochondrial [K00414]
* UQCRC2 (111551163): cytochrome b-c1 complex subunit 2, mitochondrial [K00415]
* UQCRH (111548783): cytochrome b-c1 complex subunit 6, mitochondrial isoform X1 [K00416]
* UQCRB (111520885): cytochrome b-c1 complex subunit 7 isoform X1 [K00417]
* UQCRQ (111529388): cytochrome b-c1 complex subunit 8 [K00418]
* UQCR10 (111525372): cytochrome b-c1 complex subunit 9 isoform X1 [K00419]
* UQCR11 (111520664): cytochrome b-c1 complex subunit 10 [K00420]
* PIK3CA (111521403): phosphatidylinositol 4,5-bisphosphate 3-kinase catalytic subunit alpha isoform [K00922; EC 2.7.1.153]
* PIK3CB (111523340): phosphatidylinositol 4,5-bisphosphate 3-kinase catalytic subunit beta isoform [K00922; EC 2.7.1.153]
* PIK3CD (111544647): phosphatidylinositol 4,5-bisphosphate 3-kinase catalytic subunit delta isoform isoform X1 [K00922; EC 2.7.1.153]
* APAF1 (111520510): apoptotic protease-activating factor 1 isoform X1 [K02084]
* ATP5PB (111556045): ATP synthase F(0) complex subunit B1, mitochondrial [K02127]
* 111520690: ATP synthase F(0) complex subunit C1, mitochondrial-like [K02128]
* ATP5MC1 (111537284): ATP synthase F(0) complex subunit C1, mitochondrial [K02128]
* ATP5MC2 (111541923): LOW QUALITY PROTEIN: ATP synthase F(0) complex subunit C2, mitochondrial [K02128]
* ATP5MC3 (111542754): ATP synthase F(0) complex subunit C3, mitochondrial [K02128]
* 116418593: ATP synthase F(0) complex subunit C1, mitochondrial-like [K02128]
* ATP5PF (111524700): ATP synthase-coupling factor 6, mitochondrial [K02131]
* ATP5F1A (111539691): ATP synthase subunit alpha, mitochondrial [K02132]
* ATP5F1B (111541836): ATP synthase subunit beta, mitochondrial [K02133; EC 7.1.2.2]
* ATP5F1D (111526793): ATP synthase subunit delta, mitochondrial [K02134]
* ATP5F1E (111555678): ATP synthase subunit epsilon, mitochondrial [K02135]
* ATP5F1C (111554848): ATP synthase subunit gamma, mitochondrial [K02136]
* ATP5PO (111525460): ATP synthase subunit O, mitochondrial [K02137]
* ATP5PD (111542440): ATP synthase subunit d, mitochondrial [K02138]
* BAD (111522294): bcl2-associated agonist of cell death [K02158]
* BAX (111520083): apoptosis regulator BAX isoform X1 [K02159]
* CASP3 (111548479): caspase-3 isoform X1 [K02187; EC 3.4.22.56]
* 111551382: caspase-3-like isoform X1 [K02187; EC 3.4.22.56]
* COX4I2 (111548228): cytochrome c oxidase subunit 4 isoform 2, mitochondrial [K02263]
* COX4I1 (111553886): cytochrome c oxidase subunit 4 isoform 1, mitochondrial isoform X1 [K02263]
* COX5A (111529701): cytochrome c oxidase subunit 5A, mitochondrial [K02264]
* 111528600: cytochrome c oxidase subunit 5B, mitochondrial [K02265]
* COX5B (111542216): cytochrome c oxidase subunit 5B, mitochondrial [K02265]
* COX6A2 (111525634): cytochrome c oxidase subunit 6A2, mitochondrial isoform X2 [K02266]
* COX6A1 (111537657): cytochrome c oxidase subunit 6A1, mitochondrial [K02266]
* COX6B2 (111521110): cytochrome c oxidase subunit 6B2 isoform X1 [K02267]
* 111527024: cytochrome c oxidase subunit 6B1 [K02267]
* COX6B1 (111529926): cytochrome c oxidase subunit 6B1 [K02267]
* 111520904: cytochrome c oxidase subunit 6C [K02268]
* 111524216: cytochrome c oxidase subunit 6C-like [K02268]
* 111525843: cytochrome c oxidase subunit 6C-like [K02268]
* 111534970: LOW QUALITY PROTEIN: cytochrome c oxidase subunit 6C-like [K02268]
* 111554066: cytochrome c oxidase subunit 6C [K02268]
* 111554207: cytochrome c oxidase subunit 6C-like [K02268]
* 113219478: cytochrome c oxidase subunit 6C-like [K02268]
* 113222372: cytochrome c oxidase subunit 6C-like [K02268]
* COX7A2L (111524186): cytochrome c oxidase subunit 7A-related protein, mitochondrial [K02270]
* COX7A2 (111547456): cytochrome c oxidase subunit 7A2, mitochondrial isoform X1 [K02270]
* 116418525: cytochrome c oxidase subunit 7A2, mitochondrial-like [K02270]
* COX7B (111536059): cytochrome c oxidase subunit 7B, mitochondrial [K02271]
* 111548777: cytochrome c oxidase subunit 7B, mitochondrial-like [K02271]
* COX7B2 (111550927): cytochrome c oxidase subunit 7B2, mitochondrial [K02271]
* 111531689: cytochrome c oxidase subunit 7C, mitochondrial-like [K02272]
* 111533949: cytochrome c oxidase subunit 7C, mitochondrial-like [K02272]
* 111539600: cytochrome c oxidase subunit 7C, mitochondrial-like [K02272]
* 111541635: cytochrome c oxidase subunit 7C, mitochondrial-like [K02272]
* 111542387: cytochrome c oxidase subunit 7C, mitochondrial-like [K02272]
* COX7C (111544463): cytochrome c oxidase subunit 7C, mitochondrial [K02272]
* 111547726: cytochrome c oxidase subunit 7C, mitochondrial-like [K02272]
* 111554227: cytochrome c oxidase subunit 7C, mitochondrial-like [K02272]
* 111554579: cytochrome c oxidase subunit 7C, mitochondrial-like [K02272]
* COX8A (111522480): cytochrome c oxidase subunit 8A, mitochondrial [K02273]
* COX8C (111538250): cytochrome c oxidase subunit 8C, mitochondrial [K02273]
* NOTCH1 (111553050): neurogenic locus notch homolog protein 1 [K02599]
* PIK3R1 (111539891): phosphatidylinositol 3-kinase regulatory subunit alpha isoform X1 [K02649]
* PIK3R3 (111548774): phosphatidylinositol 3-kinase regulatory subunit gamma [K02649]
* PIK3R2 (111554247): phosphatidylinositol 3-kinase regulatory subunit beta [K02649]
* PSMA1 (111555087): proteasome subunit alpha type-1 isoform X1 [K02725; EC 3.4.25.1]
* PSMA2 (111552257): proteasome subunit alpha type-2 [K02726; EC 3.4.25.1]
* PSMA3 (111555374): proteasome subunit alpha type-3 [K02727; EC 3.4.25.1]
* PSMA4 (111528843): proteasome subunit alpha type-4 [K02728; EC 3.4.25.1]
* PSMA5 (111556019): proteasome subunit alpha type-5 isoform X1 [K02729; EC 3.4.25.1]
* 111520434: proteasome subunit alpha type-6 [K02730; EC 3.4.25.1]
* PSMA6 (111524462): proteasome subunit alpha type-6 [K02730; EC 3.4.25.1]
* PSMA7 (111520532): proteasome subunit alpha type-7 [K02731; EC 3.4.25.1]
* PSMA8 (111539619): proteasome subunit alpha-type 8 isoform X1 [K02731; EC 3.4.25.1]
* PSMB1 (111530909): proteasome subunit beta type-1 [K02732; EC 3.4.25.1]
* PSMB2 (111555851): proteasome subunit beta type-2 [K02734; EC 3.4.25.1]
* PSMB3 (111537492): proteasome subunit beta type-3 [K02735; EC 3.4.25.1]
* PSMB4 (111543652): proteasome subunit beta type-4 [K02736; EC 3.4.25.1]
* PSMB5 (111554779): proteasome subunit beta type-5 isoform X1 [K02737; EC 3.4.25.1]
* PSMB6 (111521313): proteasome subunit beta type-6 isoform X1 [K02738; EC 3.4.25.1]
* PSMB7 (111545945): proteasome subunit beta type-7 [K02739; EC 3.4.25.1]
* PSMD2 (111523157): 26S proteasome non-ATPase regulatory subunit 2 [K03028]
* PSMD4 (111543645): 26S proteasome non-ATPase regulatory subunit 4 isoform X1 [K03029]
* PSMD14 (111546075): 26S proteasome non-ATPase regulatory subunit 14 [K03030]
* PSMD8 (111554023): 26S proteasome non-ATPase regulatory subunit 8 [K03031]
* PSMD1 (111527536): 26S proteasome non-ATPase regulatory subunit 1 isoform X1 [K03032]
* PSMD3 (111537460): 26S proteasome non-ATPase regulatory subunit 3 [K03033]
* PSMD12 (111542501): 26S proteasome non-ATPase regulatory subunit 12 [K03035]
* PSMD11 (111520260): 26S proteasome non-ATPase regulatory subunit 11 [K03036]
* PSMD6 (111533818): 26S proteasome non-ATPase regulatory subunit 6 isoform X1 [K03037]
* PSMD7 (111541415): 26S proteasome non-ATPase regulatory subunit 7 [K03038]
* PSMD13 (111520567): 26S proteasome non-ATPase regulatory subunit 13 isoform X1 [K03039]
* PSMC2 (111526707): 26S proteasome regulatory subunit 7 [K03061]
* PSMC1 (111538209): 26S proteasome regulatory subunit 4 isoform X1 [K03062]
* PSMC4 (111554053): 26S proteasome regulatory subunit 6B [K03063]
* 111520792: 26S proteasome regulatory subunit T4 [K03064]
* PSMC6 (111549444): 26S proteasome regulatory subunit 10B isoform X1 [K03064]
* 111544887: 26S proteasome regulatory subunit T5 [K03065]
* PSMC5 (111527608): 26S proteasome regulatory subunit 8 isoform X1 [K03066]
* GSK3B (111543871): glycogen synthase kinase-3 beta isoform X1 [K03083; EC 2.7.11.26]
* CSNK2A2 (111541300): casein kinase II subunit alpha' [K03097; EC 2.7.11.1]
* CSNK2A1 (111548112): casein kinase II subunit alpha [K03097; EC 2.7.11.1]
* CSNK2B (111523947): casein kinase II subunit beta isoform X1 [K03115]
* TNF (111523940): tumor necrosis factor [K03156]
* EIF2S1 (111519917): eukaryotic translation initiation factor 2 subunit 1 [K03237]
* 111523908: heat shock 70 kDa protein 1 [K03283]
* 111523909: heat shock 70 kDa protein 1-like [K03283]
* 111523910: heat shock 70 kDa protein 1 [K03283]
* HSPA6 (111525033): LOW QUALITY PROTEIN: heat shock 70 kDa protein 6 [K03283]
* HSPA8 (111540268): heat shock cognate 71 kDa protein [K03283]
* 113222861: heat shock 70 kDa protein 1 [K03283]
* NDUFS1 (111547586): NADH-ubiquinone oxidoreductase 75 kDa subunit, mitochondrial isoform X2 [K03934; EC 7.1.1.2]
* 111532158: NADH dehydrogenase [ubiquinone] iron-sulfur protein 2, mitochondrial-like [K03935; EC 7.1.1.2]
* NDUFS2 (111543906): NADH dehydrogenase [ubiquinone] iron-sulfur protein 2, mitochondrial isoform X1 [K03935; EC 7.1.1.2]
* NDUFS3 (111544881): NADH dehydrogenase [ubiquinone] iron-sulfur protein 3, mitochondrial [K03936; EC 7.1.1.2]
* NDUFS4 (111541649): NADH dehydrogenase [ubiquinone] iron-sulfur protein 4, mitochondrial isoform X1 [K03937]
* NDUFS5 (111529589): NADH dehydrogenase [ubiquinone] iron-sulfur protein 5 [K03938]
* 111533893: NADH dehydrogenase [ubiquinone] iron-sulfur protein 5-like [K03938]
* 113219738: NADH dehydrogenase [ubiquinone] iron-sulfur protein 5-like [K03938]
* NDUFS6 (111546746): NADH dehydrogenase [ubiquinone] iron-sulfur protein 6, mitochondrial [K03939]
* NDUFS7 (111526808): NADH dehydrogenase [ubiquinone] iron-sulfur protein 7, mitochondrial isoform X1 [K03940; EC 7.1.1.2]
* NDUFS8 (111522454): NADH dehydrogenase [ubiquinone] iron-sulfur protein 8, mitochondrial isoform X1 [K03941; EC 7.1.1.2]
* NDUFV1 (111522229): NADH dehydrogenase [ubiquinone] flavoprotein 1, mitochondrial [K03942; EC 7.1.1.2]
* NDUFV2 (111553523): NADH dehydrogenase [ubiquinone] flavoprotein 2, mitochondrial isoform X4 [K03943; EC 7.1.1.2]
* NDUFV3 (111527268): NADH dehydrogenase [ubiquinone] flavoprotein 3, mitochondrial [K03944]
* 111534400: uncharacterized protein LOC111534400 [K03944]
* 111550654: NADH dehydrogenase [ubiquinone] 1 alpha subcomplex subunit 1 [K03945]
* NDUFA1 (113222333): NADH dehydrogenase [ubiquinone] 1 alpha subcomplex subunit 1 [K03945]
* NDUFA2 (111528048): NADH dehydrogenase [ubiquinone] 1 alpha subcomplex subunit 2 [K03946]
* 111530496: NADH dehydrogenase [ubiquinone] 1 alpha subcomplex subunit 3 [K03947]
* COXFA4L2 (111541817): NADH dehydrogenase [ubiquinone] 1 alpha subcomplex subunit 4-like 2 [K03948]
* 111543027: cytochrome c oxidase subunit NDUFA4 [K03948]
* 111549930: cytochrome c oxidase subunit NDUFA4 [K03948]
* COXFA4 (111551073): cytochrome c oxidase subunit NDUFA4 [K03948]
* 111543405: NADH dehydrogenase [ubiquinone] 1 alpha subcomplex subunit 5-like [K03949]
* NDUFA5 (111550191): NADH dehydrogenase [ubiquinone] 1 alpha subcomplex subunit 5 [K03949]
* NDUFA6 (111548932): NADH dehydrogenase [ubiquinone] 1 alpha subcomplex subunit 6 [K03950]
* NDUFA7 (111530270): NADH dehydrogenase [ubiquinone] 1 alpha subcomplex subunit 7 [K03951]
* NDUFA8 (111531360): NADH dehydrogenase [ubiquinone] 1 alpha subcomplex subunit 8 [K03952]
* NDUFA9 (111555913): NADH dehydrogenase [ubiquinone] 1 alpha subcomplex subunit 9, mitochondrial [K03953]
* NDUFA10 (111553739): NADH dehydrogenase [ubiquinone] 1 alpha subcomplex subunit 10, mitochondrial isoform X1 [K03954]
* 111521032: acyl carrier protein, mitochondrial [K03955]
* NDUFAB1 (111524218): acyl carrier protein, mitochondrial [K03955]
* 111528910: acyl carrier protein, mitochondrial-like [K03955]
* 111551947: acyl carrier protein, mitochondrial-like [K03955]
* 111534727: NADH dehydrogenase [ubiquinone] 1 alpha subcomplex subunit 11-like [K03956]
* 111543582: LOW QUALITY PROTEIN: NADH dehydrogenase [ubiquinone] 1 alpha subcomplex subunit 11-like [K03956]
* NDUFB1 (111538232): NADH dehydrogenase [ubiquinone] 1 beta subcomplex subunit 1 [K03957]
* 111555537: NADH dehydrogenase [ubiquinone] 1 beta subcomplex subunit 1 [K03957]
* NDUFB2 (111521523): NADH dehydrogenase [ubiquinone] 1 beta subcomplex subunit 2, mitochondrial [K03958]
* NDUFB3 (111547056): NADH dehydrogenase [ubiquinone] 1 beta subcomplex subunit 3 [K03959]
* 111554321: NADH dehydrogenase [ubiquinone] 1 beta subcomplex subunit 3-like [K03959]
* 111528036: NADH dehydrogenase [ubiquinone] 1 beta subcomplex subunit 4-like [K03960]
* 111528601: NADH dehydrogenase [ubiquinone] 1 beta subcomplex subunit 4-like [K03960]
* 111536590: NADH dehydrogenase [ubiquinone] 1 beta subcomplex subunit 4 [K03960]
* 111536667: NADH dehydrogenase [ubiquinone] 1 beta subcomplex subunit 4-like [K03960]
* 111541663: NADH dehydrogenase [ubiquinone] 1 beta subcomplex subunit 4-like [K03960]
* NDUFB4 (111543970): NADH dehydrogenase [ubiquinone] 1 beta subcomplex subunit 4 [K03960]
* NDUFB5 (111521398): NADH dehydrogenase [ubiquinone] 1 beta subcomplex subunit 5, mitochondrial isoform X1 [K03961]
* NDUFB6 (111537237): NADH dehydrogenase [ubiquinone] 1 beta subcomplex subunit 6 isoform X1 [K03962]
* NDUFB7 (111554324): NADH dehydrogenase [ubiquinone] 1 beta subcomplex subunit 7 [K03963]
* NDUFB8 (111538809): NADH dehydrogenase [ubiquinone] 1 beta subcomplex subunit 8, mitochondrial [K03964]
* NDUFB9 (111550747): NADH dehydrogenase [ubiquinone] 1 beta subcomplex subunit 9 [K03965]
* NDUFB10 (111524062): NADH dehydrogenase [ubiquinone] 1 beta subcomplex subunit 10 [K03966]
* 113220661: NADH dehydrogenase [ubiquinone] 1 beta subcomplex subunit 10-like [K03966]
* 111548191: NADH dehydrogenase [ubiquinone] 1 subunit C1, mitochondrial-like [K03967]
* NDUFC1 (111551949): NADH dehydrogenase [ubiquinone] 1 subunit C1, mitochondrial [K03967]
* 111552131: NADH dehydrogenase [ubiquinone] 1 subunit C1, mitochondrial-like [K03967]
* NDUFC2 (111540800): NADH dehydrogenase [ubiquinone] 1 subunit C2 [K03968]
* C1QA (111547714): complement C1q subcomponent subunit A [K03986]
* C1QB (111547712): complement C1q subcomponent subunit B [K03987]
* C1QC (111547713): complement C1q subcomponent subunit C [K03988]
* C5 (111550334): complement C5 [K03994]
* C6 (111545574): complement component C6 isoform X1 [K03995]
* C7 (111545487): complement component C7 [K03996]
* C8A (111522664): complement component C8 alpha chain [K03997]
* C8B (111522650): complement component C8 beta chain isoform X1 [K03998]
* C8G (111553109): complement component C8 gamma chain [K03999]
* C9 (111545496): complement component C9 [K04000]
* PRKACA (111523821): LOW QUALITY PROTEIN: cAMP-dependent protein kinase catalytic subunit alpha [K04345; EC 2.7.11.11]
* PRKACB (111540404): cAMP-dependent protein kinase catalytic subunit beta isoform X1 [K04345; EC 2.7.11.11]
* PRKACG (111543418): cAMP-dependent protein kinase catalytic subunit gamma isoform X1 [K04345; EC 2.7.11.11]
* PPP3CB (111537850): serine/threonine-protein phosphatase 2B catalytic subunit beta isoform isoform X1 [K04348; EC 3.1.3.16]
* PPP3CC (111545684): serine/threonine-protein phosphatase 2B catalytic subunit gamma isoform isoform X1 [K04348; EC 3.1.3.16]
* PPP3CA (111547968): serine/threonine-protein phosphatase 2B catalytic subunit alpha isoform isoform X1 [K04348; EC 3.1.3.16]
* MAPK3 (111525729): mitogen-activated protein kinase 3 isoform X1 [K04371; EC 2.7.11.24]
* MAPK1 (111530673): mitogen-activated protein kinase 1 [K04371; EC 2.7.11.24]
* 111548140: cyclic AMP-dependent transcription factor ATF-4 [K04374]
* ATF4 (111548991): cyclic AMP-dependent transcription factor ATF-4 [K04374]
* IL1A (111528223): interleukin-1 alpha [K04383]
* RAC1 (111530500): ras-related C3 botulinum toxin substrate 1 [K04392]
* CASP9 (111527287): caspase-9 isoform X1 [K04399; EC 3.4.22.62]
* MAPK10 (111530867): mitogen-activated protein kinase 10 isoform X1 [K04440; EC 2.7.11.24]
* MAPK9 (111535725): mitogen-activated protein kinase 9 isoform X1 [K04440; EC 2.7.11.24]
* MAPK8 (111554538): mitogen-activated protein kinase 8 isoform X1 [K04440; EC 2.7.11.24]
* MAPK12 (111532954): mitogen-activated protein kinase 12 [K04441; EC 2.7.11.24]
* MAPK14 (111542972): mitogen-activated protein kinase 14 isoform X1 [K04441; EC 2.7.11.24]
* MAPK13 (111542973): mitogen-activated protein kinase 13 isoform X1 [K04441; EC 2.7.11.24]
* MAPK11 (111549140): mitogen-activated protein kinase 11 isoform X1 [K04441; EC 2.7.11.24]
* ATF2 (111542753): cyclic AMP-dependent transcription factor ATF-2 isoform X1 [K04450]
* DDIT3 (111541810): DNA damage-inducible transcript 3 protein isoform X1 [K04452]
* IL1B (111528224): interleukin-1 beta [K04519]
* SOD1 (111525058): superoxide dismutase [Cu-Zn] [K04565; EC 1.15.1.1]
* 111540056: LOW QUALITY PROTEIN: caspase-12-like [K04741; EC 3.4.22.-]
* CACNA1B (111553106): voltage-dependent N-type calcium channel subunit alpha-1B isoform X1 [K04849]
* CACNA1C (111520328): voltage-dependent L-type calcium channel subunit alpha-1C [K04850]
* CACNA1D (111524370): voltage-dependent L-type calcium channel subunit alpha-1D isoform X1 [K04851]
* CACNA1S (111550963): voltage-dependent L-type calcium channel subunit alpha-1S [K04857]
* ITPR1 (111546970): inositol 1,4,5-trisphosphate receptor type 1 isoform X1 [K04958]
* ITPR2 (111540617): inositol 1,4,5-trisphosphate receptor type 2 isoform X1 [K04959]
* ITPR3 (111543148): inositol 1,4,5-trisphosphate receptor type 3 [K04960]
* RYR1 (111554005): ryanodine receptor 1 isoform X1 [K04961]
* RYR2 (111545297): ryanodine receptor 2 [K04962]
* RYR3 (111554624): ryanodine receptor 3 [K04963]
* GRIN1 (111553102): glutamate receptor ionotropic, NMDA 1 isoform X1 [K05208]
* GRIN2A (111551718): glutamate receptor ionotropic, NMDA 2A isoform X1 [K05209]
* GRIN2B (111552106): glutamate receptor ionotropic, NMDA 2B [K05210]
* GRIN2C (111542444): glutamate receptor ionotropic, NMDA 2C [K05211]
* GRIN2D (111520094): glutamate receptor ionotropic, NMDA 2D [K05212]
* GRIN3A (111536207): glutamate receptor ionotropic, NMDA 3A [K05213]
* GRIN3B (111526784): glutamate receptor ionotropic, NMDA 3B [K05214]
* IL6 (111545050): interleukin-6 isoform X1 [K05405]
* PRNP (111546477): major prion protein [K05634]
* LAMC1 (111536950): laminin subunit gamma-1 [K05635]
* FYN (111547323): tyrosine-protein kinase Fyn isoform X1 [K05703; EC 2.7.10.2]
* VDAC1 (111529272): voltage-dependent anion-selective channel protein 1 [K05862]
* SLC25A5 (111531447): ADP/ATP translocase 2 [K05863]
* SLC25A31 (111546286): ADP/ATP translocase 4 isoform X1 [K05863]
* SLC25A4 (111548487): ADP/ATP translocase 1 [K05863]
* 113219721: solute carrier family 25 (mitochondrial adenine nucleotide translocator), member 4/5/6/31 [K05863]
* 113219722: solute carrier family 25 (mitochondrial adenine nucleotide translocator), member 4/5/6/31 [K05863]
* 113220622: solute carrier family 25 (mitochondrial adenine nucleotide translocator), member 4/5/6/31 [K05863]
* 113225207: solute carrier family 25 (mitochondrial adenine nucleotide translocator), member 4/5/6/31 [K05863]
* CREB1 (111547676): cyclic AMP-responsive element-binding protein 1 isoform X1 [K05870]
* PRKCD (111524359): protein kinase C delta type [K06068; EC 2.7.11.13]
* PPP3R2 (111536216): calcineurin subunit B type 2 [K06268]
* PPP3R1 (111550575): calcineurin subunit B type 1 isoform X1 [K06268]
* CAV1 (111553398): caveolin-1 isoform X1 [K06278]
* NCAM1 (111540146): neural cell adhesion molecule 1 isoform X2 [K06491]
* NCAM2 (111553000): neural cell adhesion molecule 2 isoform X6 [K06491]
* ADRM1 (111520460): proteasomal ubiquitin receptor ADRM1 [K06691]
* 111535567: 26S proteasome regulatory subunit N13 [K06691]
* PSMD9 (111538059): 26S proteasome non-ATPase regulatory subunit 9 isoform X1 [K06693]
* 111528325: tubulin alpha-3 chain-like [K07374]
* 111529485: tubulin alpha-1A chain [K07374]
* TUBA8 (111530477): tubulin alpha-8 chain isoform X1 [K07374]
* LRRC74B (111530655): LOW QUALITY PROTEIN: leucine-rich repeat-containing protein 74B [K07374]
* 111541532: tubulin alpha-3 chain [K07374]
* 111542034: tubulin alpha-1A chain [K07374]
* 111542035: tubulin alpha-1C chain [K07374]
* TUBA1B (111542037): tubulin alpha-1B chain [K07374]
* TUBA4A (111548887): tubulin alpha-4A chain [K07374]
* TUBAL3 (111554861): tubulin alpha chain-like 3 isoform X1 [K07374]
* 113219534: tubulin alpha-3 chain [K07374]
* 113219590: tubulin alpha-3 chain [K07374]
* 113223361: tubulin alpha-3 chain [K07374]
* TUBB4A (111522660): tubulin beta-4A chain [K07375]
* TUBB (111527851): tubulin beta chain [K07375]
* 111530753: tubulin beta-8 chain-like isoform X1 [K07375]
* 111532042: tubulin beta-4B chain [K07375]
* 111533296: tubulin beta-8 chain [K07375]
* 111536045: tubulin beta-4A chain-like [K07375]
* 111548566: tubulin beta-2B chain [K07375]
* TUBB6 (111553553): tubulin beta-6 chain isoform X1 [K07375]
* TUBB3 (111553873): tubulin beta-3 chain isoform X1 [K07375]
* TUBB1 (111555679): tubulin beta-1 chain [K07375]
* 113225258: tubulin beta-2A chain [K07375]
* RAC2 (111549042): ras-related C3 botulinum toxin substrate 2 [K07860]
* CYBA (111553835): cytochrome b-245 light chain [K08009]
* NCF2 (111536947): neutrophil cytosol factor 2 isoform X1 [K08010]
* NCF1 (111547038): neutrophil cytosol factor 1 isoform X1 [K08011]
* NCF4 (111549050): neutrophil cytosol factor 4 isoform X1 [K08012]
* 111524229: cytochrome c [K08738]
* 111525268: cytochrome c [K08738]
* 111526887: cytochrome c [K08738]
* 111528103: cytochrome c [K08738]
* 111534452: cytochrome c [K08738]
* 111539464: cytochrome c [K08738]
* 111540111: cytochrome c [K08738]
* 111541425: cytochrome c [K08738]
* 111543337: cytochrome c [K08738]
* 111543628: cytochrome c [K08738]
* 111545049: cytochrome c [K08738]
* 111551227: cytochrome c [K08738]
* 111551298: cytochrome c [K08738]
* 111551797: cytochrome c [K08738]
* CYCS (111551867): cytochrome c [K08738]
* 111555014: cytochrome c [K08738]
* EIF2AK3 (111528197): eukaryotic translation initiation factor 2-alpha kinase 3 isoform X1 [K08860; EC 2.7.11.1]
* CREB5 (111551841): cyclic AMP-responsive element-binding protein 5 isoform X1 [K09047]
* CREB3L3 (111521981): cyclic AMP-responsive element-binding protein 3-like protein 3 isoform X1 [K09048]
* CREB3L2 (111524755): cyclic AMP-responsive element-binding protein 3-like protein 2 [K09048]
* CREB3 (111536760): cyclic AMP-responsive element-binding protein 3 [K09048]
* CREB3L4 (111543707): cyclic AMP-responsive element-binding protein 3-like protein 4 [K09048]
* CREB3L1 (111544982): cyclic AMP-responsive element-binding protein 3-like protein 1 [K09048]
* ATF6B (111528965): cyclic AMP-dependent transcription factor ATF-6 beta isoform X1 [K09049]
* EGR1 (111528641): early growth response protein 1 [K09203]
* HSPA5 (111545930): endoplasmic reticulum chaperone BiP [K09490; EC 5.6.1.10]
* STIP1 (111522367): stress-induced-phosphoprotein 1 [K09553]
* PPIF (111537803): peptidyl-prolyl cis-trans isomerase F, mitochondrial [K09565; EC 5.2.1.8]
* KIF5A (111541800): kinesin heavy chain [K10396; EC 5.6.1.3]
* KIF5C (111546128): kinesin heavy chain [K10396; EC 5.6.1.3]
* KIF5B (111546687): kinesin-1 heavy chain [K10396; EC 5.6.1.3]
* KLC3 (111520077): kinesin light chain 3 isoform X1 [K10407]
* KLC2 (111522459): kinesin light chain 2 [K10407]
* KLC1 (111538326): kinesin light chain 1 isoform X1 [K10407]
* KLC4 (111543063): kinesin light chain 4 [K10407]
* SEM1 (111551074): 26S proteasome complex subunit SEM1 isoform X2 [K10881]
* NDUFB11 (111536395): NADH dehydrogenase [ubiquinone] 1 beta subcomplex subunit 11, mitochondrial [K11351]
* NDUFA12 (111553196): NADH dehydrogenase [ubiquinone] 1 alpha subcomplex subunit 12 isoform X1 [K11352]
* 113225083: NADH dehydrogenase [ubiquinone] 1 alpha subcomplex subunit 12 [K11352]
* NDUFA13 (111554285): NADH dehydrogenase [ubiquinone] 1 alpha subcomplex subunit 13 [K11353]
* CCL5 (111525412): C-C motif chemokine 5 [K12499]
* CAV2 (111553423): caveolin-2 isoform X1 [K12958]
* CAV3 (111546899): caveolin-3 [K12959]
* VDAC2 (111537825): voltage-dependent anion-selective channel protein 2 isoform X1 [K15040]
* VDAC3 (111544092): voltage-dependent anion-selective channel protein 3 isoform X1 [K15041]
* MCU (111537868): calcium uniporter protein, mitochondrial [K20858]
* CYBB (111536296): cytochrome b-245 heavy chain [K21421; EC 1.-.-.-]
